# Protein modification > phosphorylation > protein serine/threonine phosphatase superfamily

Organism: Malus domestica
Source: MapMan bin assignment (PLAZA 5.0)

Protein modification > phosphorylation > protein serine/threonine phosphatase superfamily > PPP Fe-Zn-dependent phosphatase families (78):
MD06G1214700, MD12G1108600, MD06G1183800, MD04G1198300, MD16G1045400, MD12G1210900, MD03G1055900, MD12G1052900, MD16G1173200, MD08G1043900, MD16G1004700, MD06G1225000, MD05G1125100, MD12G1195100, MD13G1110300, MD16G1157400, MD09G1156000, MD11G1056900, MD02G1042300, MD17G1176000, MD14G1112500, MD04G1090100, MD07G1205100, MD07G1306400, MD05G1194000,
MD16G1110300, MD10G1180700, MD12G1246200, MD09G1191500, MD04G1230600, MD17G1018300, MD13G1001400, MD15G1227500, MD07G1034500, MD09G1017500, MD04G1229100, MD14G1112800, MD13G1171500, MD11G1174100, MD01G1234200, MD16G1217200, MD16G1110400, MD02G1292100, MD13G1156500, MD17G1102400, MD03G1274100, MD17G1142100, MD06G1202700, MD03G1192600, MD02G1061700,
MD14G1177400, MD09G1112300, MD01G1140900, MD14G1189900, MD15G1115800, MD14G1051300, MD14G1225600, MD11G1209100, MD09G1195400, MD02G1108000, MD15G1061300, MD13G1044500, MD12G1049700, MD13G1083600, MD04G1179900, MD13G1110400, MD08G1044000, MD03G1156600, MD03G1007300, MD08G1043800, MD12G1249000, MD16G1083000, MD14G1112900, MD11G1010600, MD01G1100700,
MD13G1054400, MD08G1137200, MD11G1296400

Protein modification > phosphorylation > protein serine/threonine phosphatase superfamily > PPM/PP2C Mn/Mg-dependent phosphatase families (93):
MD15G1054500, MD15G1370300, MD16G1145700, MD15G1195800, MD13G1061100, MD10G1102000, MD03G1045800, MD15G1292500, MD03G1065600, MD12G1209500, MD13G1147300, MD06G1006700, MD03G1094800, MD10G1127000, MD02G1014300, MD05G1095000, MD13G1162500, MD07G1223700, MD02G1181600, MD04G1245600, MD00G1147300, MD07G1291000, MD06G1106000, MD09G1226200, MD16G1155800,
MD04G1028000, MD11G1048100, MD12G1141300, MD02G1124100, MD04G1167100, MD02G1114200, MD07G1286600, MD08G1073400, MD07G1203700, MD17G1144700, MD11G1251900, MD16G1152600, MD15G1229800, MD01G1220800, MD16G1039100, MD01G1154600, MD15G1212000, MD03G1085400, MD07G1183100, MD16G1170400, MD14G1057600, MD10G1141800, MD13G1152100, MD04G1111100, MD15G1041900,
MD12G1210000, MD08G1140800, MD08G1066300, MD11G1093100, MD02G1084600, MD12G1129700, MD08G1055600, MD08G1102700, MD03G1142900, MD04G1196500, MD08G1049700, MD03G1258500, MD15G1117700, MD17G1224700, MD15G1238100, MD08G1183600, MD13G1099500, MD09G1188000, MD03G1230700, MD04G1197100, MD05G1139300, MD13G1169100, MD01G1139200, MD15G1044900, MD07G1223600,
MD08G1204000, MD13G1036500, MD05G1139000, MD11G1110000, MD15G1160600, MD12G1057000, MD17G1079800, MD15G1084200, MD16G1277400, MD06G1031300, MD17G1172400, MD09G1287100, MD11G1070500, MD15G1292400, MD01G1216600, MD01G1115100, MD12G1180700, MD05G1124200

Identifier: 18.4.25
Parent bin: Protein modification > phosphorylation
Child terms with annotated genes: Protein modification > phosphorylation > protein serine/threonine phosphatase superfamily > PPP Fe-Zn-dependent phosphatase families (78); Protein modification > phosphorylation > protein serine/threonine phosphatase superfamily > PPM/PP2C Mn/Mg-dependent phosphatase families (93)
